Pathway: Cationic antimicrobial peptide (CAMP) resistance - Candidatus Ponderosibacter sp. Uisw_141_02
KEGG pathway pond01503
Organism: Candidatus Ponderosibacter sp. Uisw_141_02 (Prokaryotes > Bacteria > Alphaproteobacteria > Ponderosibacter)
Projected from a reference pathway through KEGG orthologs, so not all of it need apply to this organism.
Only part of this genome's gene assignments is listed here.
Class: Human Diseases > Drug resistance: antimicrobial

Cationic antimicrobial peptides (CAMPs) play an important role in host defense against microbial infection and are key components of the innate immune response. These are found among all classes of life ranging from prokaryotes to humans. In addition to the natural peptides, thousands of synthetic variants have been produced. CAMPs weaken the integrity of the bacterial inner and outer membranes and subsequently kill bacterial cells. On the other hand, bacteria have developed a number of mechanisms against CAMPs. These resistance mechanisms include decreased affinity to CAMPs by substitution of anionic cell surface constituents with cationic molecules; biosynthesis and crosslinking of cell envelope components; external trapping mechanisms that bind or neutralize the CAMPs by direct secretion of proteins, or the release of CAMPs binding molecules from the host cell surface; membrane efflux pumps; and production of peptidases.

## Interactions and regulation (reference wiring, genes placed by orthology)
* Key: -> activation, -| inhibition, => induced expression, =| repressed expression, --- binding, -+- dissociation, ..> indirect effect, -/- lost interaction, ... state change.
* lpxA -> KDO2-lipid A

## Genes
* lpxA (ABXT40_05945): UDP-N-acetylglucosamine acyltransferase [K00677; EC 2.3.1.129]
